MapMan bin: Protein biosynthesis > organelle machinery > plastidial ribosome > large ribosomal subunit proteome > component psRPL18
Species: Oryza sativa Kitaake
Database: MapMan bin assignment (PLAZA 5.0)
Identifier: 17.7.2.1.16
Parent bin: Protein biosynthesis > organelle machinery > plastidial ribosome > large ribosomal subunit proteome

Genes assigned to this bin (1):
- OsKitaake03g399400
